Pathway: translation pathway
Species: Rattus rattus
Database: Rat Genome Database Pathway Ontology annotations
Description: The series of events governing the processes whereby mRNA is translated into a polypeptide chain. Post-translational modifications often accompany the formation of the final, mature protein. Translation involves initiation, elongation and termination steps and is dependent upon the availability of aminoacyl-tRNA and mature ribosomes.
Identifier: PW:0000101
Parent terms: is a pathway pertinent to DNA replication and repair, cell cycle, maintenance of genomic integrity, RNA and protein biosynthesis
Child terms with annotated genes: translation initiation pathway (33); translation elongation pathway (3); translation termination pathway (5); ribosome biogenesis pathway (128)
Evidence codes: ISO sequence orthology

Genes annotated directly (73):
- Rpl36a (ribosomal protein L36a): ISO PMID:23636399
- Rpl5 (ribosomal protein L5): ISO PMID:23636399
- Rps24 (ribosomal protein S24): ISO PMID:23636399
- Rpl10a (ribosomal protein L10a): ISO PMID:23636399
- Rpl31 (ribosomal protein L31): ISO PMID:23636399
- Rps3a (ribosomal protein S3A): ISO PMID:23636399
- Rps3 (ribosomal protein S3): ISO PMID:23636399
- Rpl22 (ribosomal protein L22): ISO PMID:23636399
- Rps9 (ribosomal protein S9): ISO PMID:23636399
- Rps8 (ribosomal protein S8): ISO PMID:23636399
- Rpl6 (ribosomal protein L6): ISO PMID:23636399
- Rps20 (ribosomal protein S20): ISO PMID:23636399
- Rps11 (ribosomal protein S11): ISO PMID:23636399
- Rpl9 (ribosomal protein L9): ISO PMID:23636399
- Rps19 (ribosomal protein S19): ISO PMID:23636399
- Fau (FAU ubiquitin like and ribosomal protein S30 fusion): ISO PMID:23636399
- Rpl34 (ribosomal protein L34): ISO PMID:23636399
- Uba52 (ubiquitin A-52 residue ribosomal protein fusion product 1): ISO PMID:23636399
- Rps26 (ribosomal protein S26): ISO PMID:23636399
- Rps27 (ribosomal protein S27): ISO PMID:23636399
- Rps10 (ribosomal protein S10): ISO PMID:23636399
- Rps17 (ribosomal protein S17): ISO PMID:23636399
- Rpl24 (ribosomal protein L24): ISO PMID:23636399
- Rps23 (ribosomal protein S23): ISO PMID:23636399
- Rpl13a (ribosomal protein L13a): ISO PMID:23636399
- Rplp0 (ribosomal protein lateral stalk subunit P0): ISO PMID:23636399
- Rps13 (ribosomal protein S13): ISO PMID:23636399
- Rpl17 (ribosomal protein L17): ISO PMID:23636399
- Rpl38 (ribosomal protein L38): ISO PMID:23636399
- Rpl35 (ribosomal protein L35): ISO PMID:23636399
- Rpl37 (ribosomal protein L37): ISO PMID:23636399
- Rps18 (ribosomal protein S18): ISO PMID:23636399
- Rps25 (ribosomal protein S25): ISO PMID:23636399
- Rps15a (ribosomal protein S15a): ISO PMID:23636399
- Rpl36 (ribosomal protein L36): ISO PMID:23636399
- Rps6 (ribosomal protein S6): ISO PMID:23636399
- Rps21 (ribosomal protein S21): ISO PMID:23636399
- Rplp1 (ribosomal protein lateral stalk subunit P1): ISO PMID:23636399
- Rpl10 (ribosomal protein L10): ISO PMID:23636399
- Rpl23 (ribosomal protein L23): ISO PMID:23636399
- Rpl12 (ribosomal protein L12): ISO PMID:23636399
- Rps29 (ribosomal protein S29): ISO PMID:23636399
- Rps15 (ribosomal protein S15): ISO PMID:23636399
- Rps14 (ribosomal protein S14): ISO PMID:23636399
- Rps4x (ribosomal protein S4 X-linked): ISO PMID:23636399
- Rpl27a (ribosomal protein L27a): ISO PMID:23636399
- Rps28 (ribosomal protein S28): ISO PMID:23636399
- Rps2 (ribosomal protein S2): ISO PMID:23636399
- Rpl21 (ribosomal protein L21): ISO PMID:23636399
- Rps27a (ribosomal protein S27a): ISO PMID:23636399
- Rpl30 (ribosomal protein L30): ISO PMID:23636399
- Rpl37a (ribosomal protein L37a): ISO PMID:23636399
- Rpl8 (ribosomal protein L8): ISO PMID:23636399
- Rps5 (ribosomal protein S5): ISO PMID:23636399
- Rps12 (ribosomal protein S12): ISO PMID:23636399
- Rps7 (ribosomal protein S7): ISO PMID:23636399
- Rpl11 (ribosomal protein L11): ISO PMID:23636399
- Rpl26 (ribosomal protein L26): ISO PMID:23636399
- Rpl4 (ribosomal protein L4): ISO PMID:23636399
- Rplp2 (ribosomal protein lateral stalk subunit P2): ISO PMID:23636399
- Rpl15 (ribosomal protein L15): ISO PMID:23636399
- Rpl19 (ribosomal protein L19): ISO PMID:23636399
- Rpl18 (ribosomal protein L18): ISO PMID:23636399
- Rpl39 (ribosomal protein L39): ISO PMID:23636399
- Rpl18a (ribosomal protein L18a): ISO PMID:23636399
- Rpl14 (ribosomal protein L14): ISO PMID:23636399
- Rpl28 (ribosomal protein L28): ISO PMID:23636399
- Rpl13 (ribosomal protein L13): ISO PMID:23636399
- Rps16 (ribosomal protein S16): ISO PMID:23636399
- Rpl32 (ribosomal protein L32): ISO PMID:23636399
- Rpl23a (ribosomal protein L23a): ISO PMID:23636399
- Rpl27 (ribosomal protein L27): ISO PMID:23636399
- Rpsa (ribosomal protein SA): ISO PMID:23636399

Further genes annotated to more specific terms (96):
Xpo5, Pno1, Exosc10, Eif3b, Rack1, Eif2b3, Eif4a2, Fcf1, Eif3g, Pals2, Eif3i, Eif2b2, Nup214, Ltv1, Dhx37, Prkcb, Ran, Pes1, Mphosph10, Bysl, Heatr1, Eif5, Pdcd11, Nhp2, Eif4g1,
Eif3l, Eif3h, Dhx29, Eif3j, Rbm28, Eif3d, Eif6, Riok2, Eif4b, C1d, Ddx18, Dhx15, Gnl2, Nop10, Eif3a, Imp3, Rps27l, Abce1, Ddx56, Nup88, Eif3k, Eif2s3, Bop1, Utp23, Mdn1,
Dis3, Hbs1l, Rcl1, Exosc5, Nop58, Fbl, Pabpc1, Mtrex, Etf1, Eef1a1, Eif4a1, Imp4, Pelo, Riok1, Rrp12, Eif2s2, Eef1b2, Eif2s1, Eif3m, Csnk1d, Bms1, Wdr3, Eif2b5, Eif5b, Nmd3,
Gspt1, Eif3e, Eif4e, Eif3f, Eef2, Snu13, Eif4g2, Ddx24, Xrn2, Nob1, Eif1ax, Eif2b1, Eif1, Xpo1, Gar1, Eif4h, Eif2b4, Ddx10, Dkc1, Riok3, Eri1
